Pertussis - Myotis davidii (David's myotis)
KEGG pathway myd05133
Organism: Myotis davidii (David's myotis) (Eukaryotes > Animals > Mammals > Chiroptera)
Projected from a reference pathway through KEGG orthologs, so not all of it need apply to this organism.
Class: Human Diseases > Infectious disease: bacterial

Pertussis, also known as whooping cough, is an acute respiratory infectious disease caused by a bacteria called Bordetella Pertussis. The characteristic symptoms are paroxysmal cough, inspiratory wheezing and post-tussive vomiting. Following the inhalation of respiratory secretions from an infected individual, bacteria enter the upper respiratory tract and adhere to epithelial cells. Several adhesion factors have been implicated: the filamentous hemagglutinin (FHA), fimbriae, and pertactin (Prn). Pertussis toxin (Ptx) and adenylate cyclase toxin (ACT) have been identified so far as major protein toxins of B. pertussis. PTX is a hexameric AB5-type exotoxin. Catalytic A subunit catalyzes the ADP-ribosylation of the Gi subunits of the heterotrimeric G protein, then inhibits multiple downstream pathways. ACT is able to penetrate the cytoplasmic membrane of host cells and becomes activated through the cleavage and the binding of calmodulin (CaM). Activated ACT converts ATP to cyclic AMP and subverts cellular signaling pathways.

Interactions and regulation (reference wiring, genes placed by orthology):
  ATP is linked to RHOA (relation type not given).
  RHOA indirectly activates CFL1/CFL2.
  Potassium cation is linked to the complex of 102769699 [CASP1] + NLRP3 + PYCARD (relation type not given).
  The complex of 102769699 [CASP1] + NLRP3 + PYCARD activates IL1B.
  3',5'-Cyclic AMP is linked to MAPK14 group (MAPK14, MAPK13, MAPK12, MAPK11) and MAPK1/MAPK3 (relation type not given).
  MAPK14 group activates FOS/JUN/JUNB by phosphorylation.
  MAPK1/MAPK3 activates FOS/JUN/JUNB by phosphorylation.
  SERPING1 inhibits the complex of C1R + C1S + C1QA/C1QB/C1QC.
  The complex of C1R + C1S + C1QA/C1QB/C1QC activates the complex of C4A + C2.
  The complex of C4A + C2 indirectly activates 102754026 [C3] and C5.
  C4BPA/C4BPB inhibits C4A.
  IRF1 induces expression of IL12A/IL12B.
  IRF8 induces expression of IL12A/IL12B.
  TLR4 activates the complex of MYD88 + TIRAP/102767941 [TIRAP] and TICAM2.
  TLR4 indirectly activates MAPK1/MAPK3 and GNAI2/GNAI3/GNAI1 by phosphorylation.
  TICAM2 activates TICAM1.
  TICAM1 indirectly activates IRF3.
  GNAI2/GNAI3/GNAI1 indirectly activates MAPK14 group, MAPK8/MAPK9/102775351 [JNK] and MAPK1/MAPK3 by phosphorylation.
  MAPK8/MAPK9/102775351 [JNK] activates FOS/JUN/JUNB by phosphorylation.
  MYD88 activates the complex of IRAK1 + IRAK4.
  The complex of IRAK1 + IRAK4 activates TRAF6.
  TRAF6 indirectly activates MAPK14 group and MAPK8/MAPK9/102775351 [JNK] by phosphorylation.
  TRAF6 indirectly activates NFKB1/RELA.
  NOD1 indirectly activates IL1A/IL1B.
  IL1A/IL1B indirectly activates NOS2.

Genes:
  C1R (102754399): complement C1r [K01330; EC 3.4.21.41]
  C1S (102755154): complement C1s [K01331; EC 3.4.21.42]
  C2 (102766284): complement C2 [K01332; EC 3.4.21.43]
  102769699: caspase-1 [K01370; EC 3.4.22.36]
  CALM1 (102754756): calmodulin 1 [K02183]
  CALML4 (102755062): calmodulin like 4 [K02183]
  CALM2 (102756281): calmodulin 2 [K02183]
  102764405: calmodulin-like [K02183]
  CALM3 (102772033): calmodulin 3 [K02183]
  CALML6 (102772521): calmodulin like 6 [K02183]
  CALML3 (102772812): calmodulin like 3 [K02183]
  CALML5 (102773102): calmodulin like 5 [K02183]
  CASP3 (102760961): caspase 3 [K02187; EC 3.4.22.56]
  NFKB1 (102770715): nuclear factor kappa B subunit 1 [K02580]
  TNF (102758774): tumor necrosis factor [K03156]
  TRAF6 (102765934): TNF receptor associated factor 6 [K03175; EC 2.3.2.27]
  C1QA (102757592): complement C1q A chain [K03986]
  C1QB (102756834): complement C1q B chain [K03987]
  C1QC (102757117): complement C1q C chain [K03988]
  C4A (102774999): complement C4-A [K03989]
  102754026: complement C3-like [K03990]
  C5 (102774153): complement C5 [K03994]
  SERPING1 (102760280): serpin family G member 1 [K04001]
  C4BPA (102758036): complement component 4 binding protein alpha [K04002]
  C4BPB (102758309): complement component 4 binding protein beta [K04003]
  MAPK1 (102769037): mitogen-activated protein kinase 1 [K04371; EC 2.7.11.24]
  MAPK3 (102775211): mitogen-activated protein kinase 3 [K04371; EC 2.7.11.24]
  FOS (102764239): Fos proto-oncogene, AP-1 transcription factor subunit [K04379]
  IL1A (102770100): interleukin 1 alpha [K04383]
  CD14 (102773178): CD14 molecule [K04391]
  CASP7 (102768516): caspase 7 [K04397; EC 3.4.22.60]
  MAPK8 (102764416): mitogen-activated protein kinase 8 [K04440; EC 2.7.11.24]
  MAPK9 (102772062): mitogen-activated protein kinase 9 [K04440; EC 2.7.11.24]
  102775351: mitogen-activated protein kinase 10 [K04440; EC 2.7.11.24]
  MAPK14 (102755728): mitogen-activated protein kinase 14 [K04441; EC 2.7.11.24]
  MAPK13 (102756012): mitogen-activated protein kinase 13 [K04441; EC 2.7.11.24]
  MAPK12 (102770021): mitogen-activated protein kinase 12 [K04441; EC 2.7.11.24]
  MAPK11 (102770309): mitogen-activated protein kinase 11 [K04441; EC 2.7.11.24]
  JUN (102752693): Jun proto-oncogene, AP-1 transcription factor subunit [K04448]
  JUNB (107183844): JunB proto-oncogene, AP-1 transcription factor subunit [K04448]
  RHOA (102751353): ras homolog family member A [K04513]
  IL1B (102769803): interleukin 1 beta [K04519]
  GNAI2 (102754275): G protein subunit alpha i2 [K04630]
  GNAI3 (102765504): G protein subunit alpha i3 [K04630]
  GNAI1 (102766400): G protein subunit alpha i1 [K04630]
  MYD88 (107183283): myeloid differentiation primary response 88 [K04729]
  IRAK1 (102765985): interleukin 1 receptor associated kinase 1 [K04730; EC 2.7.11.1]
  IRAK4 (102754676): interleukin 1 receptor associated kinase 4 [K04733; EC 2.7.11.1]
  RELA (102770704): RELA proto-oncogene, NF-kB subunit [K04735]
  LY96 (102751815): lymphocyte antigen 96 [K05400]
  102767941: toll-interleukin 1 receptor (TIR) domain-containing adaptor protein [K05403]
  TIRAP (102774520): toll-interleukin 1 receptor (TIR) domain-containing adaptor protein [K05403]
  IL6 (102760336): interleukin 6 [K05405]
  IL12A (102753538): interleukin 12A [K05406]
  TICAM2 (102773303): TRIF-related adaptor molecule [K05409]
  IRF3 (102760165): interferon regulatory factor 3 [K05411]
  IL12B (102756968): interleukin 12B [K05425]
  IL23A (102765952): interleukin 23 subunit alpha [K05426]
  IL10 (102774814): interleukin 10 [K05443]
  CXCL6 (102764669): C-X-C motif chemokine ligand 6 [K05506]
  ITGB1 (102757018): integrin subunit beta 1 [K05719]
  CFL1 (102759323): cofilin 1 [K05765]
  CFL2 (102766326): cofilin 2 [K05765]
  TICAM1 (102754468): toll like receptor adaptor molecule 1 [K05842]
  ITGB2 (102760033): integrin subunit beta 2 [K06464]
  ITGA5 (102775400): integrin subunit alpha 5 [K06484]
  NOD1 (102774468): nucleotide-binding oligomerization domain-containing protein 1 [K08727]
  IRF1 (102766150): interferon regulatory factor 1 [K09444]
  CXCL8 (102761051): C-X-C motif chemokine ligand 8 [K10030]
  102774339: pulmonary surfactant-associated protein A-like [K10067]
  IRF8 (102766069): interferon regulatory factor 8 [K10155]
  TLR4 (102756242): toll like receptor 4 [K10160]
  PYCARD (102770333): apoptosis-associated speck-like protein containing a CARD [K12799]
  NLRP3 (102755091): NLR family pyrin domain containing 3 [K12800]
  NOS2 (102768087): nitric oxide synthase 2 [K13241; EC 1.14.13.39]
